One subsystem of Hypericibacter-adhaerens (paromita98/RECONSTRUCTION-OF-GENOME-SCALE-METABOLIC-MODEL), a genome-scale metabolic model of Hypericibacter adhaerens: 25 reactions and 9 genes.

1. (3R)-3-Hydroxybutanoyl-[acyl-carrier-protein] hydro-lyase, EC 4.2.1.59, 4.2.1.58, 4.2.1.60, 4.2.1.61
   (R)-3-Hydroxybutanoyl-[acyl-carrier protein] => H2O + But-2-enoyl-[acyl-carrier protein]  (cytosol)
   KEGG R04428; MetaNetX MNXR94886

2. 3-hydroxyacyl-[acyl-carrier-protein] dehydratase (n-C4:0), EC 4.2.1.59, 4.2.1.58, 4.2.1.60, 4.2.1.61
   (R)-3-Hydroxyacyl-[acyl-carrier protein] <=> H2O + But-2-enoyl-[acyl-carrier protein]  (cytosol)

3. (3R)-3-Hydroxybutanoyl-[acyl-carrier-protein] hydro-lyase, EC 2.3.1.86
   D-3-Hydroxyhexanoyl-[acp] <=> H2O + (2E)-Hexenoyl-[acp]  (cytosol)
   Genes: NZ_CP042582_1_1697096_1695576 or NZ_CP042582_1_1995473_1993839 or NZ_CP042582_1_2421667_2423262 or NZ_CP042582_1_289610_288066 or NZ_CP042582_1_3287269_3285674 or NZ_CP042582_1_4995552_4996958 or NZ_CP042582_1_5306979_5308640 or NZ_CP042582_1_5761636_5760167
   KEGG R04954; MetaNetX MNXR94887

4. (3R)-3-Hydroxypalmitoyl-[acyl-carrier-protein] hydro-lyase, EC 2.3.1.86
   R-3-hydroxypalmitoyl-acyl-carrierprotein- <=> H2O + (2E)-Hexadecenoyl-[acp]  (cytosol)
   Genes: NZ_CP042582_1_1697096_1695576 or NZ_CP042582_1_1995473_1993839 or NZ_CP042582_1_2421667_2423262 or NZ_CP042582_1_289610_288066 or NZ_CP042582_1_3287269_3285674 or NZ_CP042582_1_4995552_4996958 or NZ_CP042582_1_5306979_5308640 or NZ_CP042582_1_5761636_5760167
   KEGG R04544; MetaNetX MNXR94881

5. (3R)-3-Hydroxybutanoyl-[acyl-carrier-protein] hydro-lyase, EC 2.3.1.86
   (R)-3-Hydroxyoctanoyl-[acyl-carrier protein] => H2O + (2E)-Octenoyl-[acp]  (cytosol)
   Genes: NZ_CP042582_1_1697096_1695576 or NZ_CP042582_1_1995473_1993839 or NZ_CP042582_1_2421667_2423262 or NZ_CP042582_1_289610_288066 or NZ_CP042582_1_3287269_3285674 or NZ_CP042582_1_4995552_4996958 or NZ_CP042582_1_5306979_5308640 or NZ_CP042582_1_5761636_5760167
   KEGG R04537; MetaNetX MNXR94888

6. (3R)-3-Hydroxypalmitoyl-[acyl-carrier-protein] hydro-lyase, EC 2.3.1.86
   HMA <=> H2O + (2E)-Tetradecenoyl-[acp]  (cytosol)
   Genes: NZ_CP042582_1_1697096_1695576 or NZ_CP042582_1_1995473_1993839 or NZ_CP042582_1_2421667_2423262 or NZ_CP042582_1_289610_288066 or NZ_CP042582_1_3287269_3285674 or NZ_CP042582_1_4995552_4996958 or NZ_CP042582_1_5306979_5308640 or NZ_CP042582_1_5761636_5760167
   KEGG R04568; MetaNetX MNXR94879

7. (3R)-3-Hydroxypalmitoyl-[acyl-carrier-protein]:NADP+ oxidoreductase, EC 2.3.1.86
   NADP + R-3-hydroxypalmitoyl-acyl-carrierprotein- <=> H+ + NADPH + 3-oxohexadecanoyl-acp  (cytosol)
   Genes: NZ_CP042582_1_1697096_1695576 or NZ_CP042582_1_1995473_1993839 or NZ_CP042582_1_2421667_2423262 or NZ_CP042582_1_289610_288066 or NZ_CP042582_1_3287269_3285674 or NZ_CP042582_1_3499693_3498959 or NZ_CP042582_1_4995552_4996958 or NZ_CP042582_1_5306979_5308640 or NZ_CP042582_1_5761636_5760167
   KEGG R04543; MetaNetX MNXR94946

8. (3R)-3-Hydroxyhexanoyl-[acyl-carrier-protein]:NADP+ oxidoreductase, EC 2.3.1.86
   NADP + D-3-Hydroxyhexanoyl-[acp] <=> H+ + NADPH + 3-Oxohexanoyl-[acp]  (cytosol)
   Genes: NZ_CP042582_1_1697096_1695576 or NZ_CP042582_1_1995473_1993839 or NZ_CP042582_1_2421667_2423262 or NZ_CP042582_1_289610_288066 or NZ_CP042582_1_3287269_3285674 or NZ_CP042582_1_3499693_3498959 or NZ_CP042582_1_4995552_4996958 or NZ_CP042582_1_5306979_5308640 or NZ_CP042582_1_5761636_5760167
   KEGG R04953; MetaNetX MNXR94952

9. (3R)-3-Hydroxydecanoyl-[acyl-carrier-protein]:NADP+ oxidoreductase, EC 2.3.1.86
   H+ + NADPH + 3-oxodecanoyl-acp => NADP + (R)-3-Hydroxydecanoyl-[acyl-carrier protein]  (cytosol)
   Genes: NZ_CP042582_1_1697096_1695576 or NZ_CP042582_1_1995473_1993839 or NZ_CP042582_1_2421667_2423262 or NZ_CP042582_1_289610_288066 or NZ_CP042582_1_3287269_3285674 or NZ_CP042582_1_3499693_3498959 or NZ_CP042582_1_4995552_4996958 or NZ_CP042582_1_5306979_5308640 or NZ_CP042582_1_5761636_5760167
   KEGG R04534; MetaNetX MNXR94941

10. (3R)-3-Hydroxybutanoyl-[acyl-carrier-protein] hydro-lyase, EC 2.3.1.86
   (R)-3-Hydroxydecanoyl-[acyl-carrier protein] <=> H2O + (2E)-Decenoyl-[acp]  (cytosol)
   Genes: NZ_CP042582_1_1697096_1695576 or NZ_CP042582_1_1995473_1993839 or NZ_CP042582_1_2421667_2423262 or NZ_CP042582_1_289610_288066 or NZ_CP042582_1_3287269_3285674 or NZ_CP042582_1_4995552_4996958 or NZ_CP042582_1_5306979_5308640 or NZ_CP042582_1_5761636_5760167
   KEGG R04535; MetaNetX MNXR94876

11. (3R)-3-Hydroxybutanoyl-[acyl-carrier protein]:NADP+ oxidoreductase, EC 2.3.1.86
   NADP + (R)-3-Hydroxybutanoyl-[acyl-carrier protein] <=> H+ + NADPH + Acetoacetyl-ACP  (cytosol)
   Genes: NZ_CP042582_1_1697096_1695576 or NZ_CP042582_1_1995473_1993839 or NZ_CP042582_1_2421667_2423262 or NZ_CP042582_1_289610_288066 or NZ_CP042582_1_3287269_3285674 or NZ_CP042582_1_3499693_3498959 or NZ_CP042582_1_4995552_4996958 or NZ_CP042582_1_5306979_5308640 or NZ_CP042582_1_5761636_5760167
   KEGG R04533; MetaNetX MNXR94951

12. (3R)-3-Hydroxydodecanoyl-[acyl-carrier-protein]:NADP+ oxidoreductase, EC 2.3.1.86
   NADP + D-3-Hydroxydodecanoyl-[acp] <=> H+ + NADPH + 3-oxododecanoyl-acp  (cytosol)
   Genes: NZ_CP042582_1_1697096_1695576 or NZ_CP042582_1_1995473_1993839 or NZ_CP042582_1_2421667_2423262 or NZ_CP042582_1_289610_288066 or NZ_CP042582_1_3287269_3285674 or NZ_CP042582_1_3499693_3498959 or NZ_CP042582_1_4995552_4996958 or NZ_CP042582_1_5306979_5308640 or NZ_CP042582_1_5761636_5760167
   KEGG R04964; MetaNetX MNXR94942

13. (3R)-3-Hydroxyoctanoyl-[acyl-carrier-protein]:NADP+ oxidoreductase, EC 2.3.1.86
   NADP + (R)-3-Hydroxyoctanoyl-[acyl-carrier protein] <=> H+ + NADPH + 3-oxooctanoyl-acp  (cytosol)
   Genes: NZ_CP042582_1_1697096_1695576 or NZ_CP042582_1_1995473_1993839 or NZ_CP042582_1_2421667_2423262 or NZ_CP042582_1_289610_288066 or NZ_CP042582_1_3287269_3285674 or NZ_CP042582_1_3499693_3498959 or NZ_CP042582_1_4995552_4996958 or NZ_CP042582_1_5306979_5308640 or NZ_CP042582_1_5761636_5760167
   KEGG R04536; MetaNetX MNXR94953

14. (3R)-3-Hydroxytetradecanoyl-[acyl-carrier-protein]:NADP+ oxidoreductase, EC 2.3.1.86
   NADP + HMA <=> H+ + NADPH + 3-oxotetradecanoyl-acp  (cytosol)
   Genes: NZ_CP042582_1_1697096_1695576 or NZ_CP042582_1_1995473_1993839 or NZ_CP042582_1_2421667_2423262 or NZ_CP042582_1_289610_288066 or NZ_CP042582_1_3287269_3285674 or NZ_CP042582_1_3499693_3498959 or NZ_CP042582_1_4995552_4996958 or NZ_CP042582_1_5306979_5308640 or NZ_CP042582_1_5761636_5760167
   KEGG R04566; MetaNetX MNXR94944

15. (3R)-3-Hydroxypalmitoyl-[acyl-carrier protein] hydro-lyase, EC 4.2.1.59, 4.2.1.58, 4.2.1.60, 4.2.1.61
   R-3-hydroxypalmitoyl-acyl-carrierprotein- <=> H2O + 2-Hexadecenoyl-[acyl-carrier protein]  (cytosol)

16. 3-oxoacyl-[acyl-carrier-protein] reductase (n-C12:1), EC 1.1.1.100
   H+ + NADPH + 3-oxo-cis-dodec-5-enoyl-[acyl-carrier protein] <=> NADP + (R)-3-hydroxy-cis-dodec-5-enoyl-[acyl-carrier protein]  (cytosol)
   Genes: NZ_CP042582_1_3499693_3498959

17. 3-hydroxyacyl-[acyl-carrier-protein] dehydratase (n-C12:1), EC 4.2.1.59, 4.2.1.58, 4.2.1.60, 4.2.1.61
   (R)-3-hydroxy-cis-dodec-5-enoyl-[acyl-carrier protein] => H2O + trans-3-cis-5-dodecenoyl-[acyl-carrier protein]  (cytosol)

18. 3-oxoacyl-[acyl-carrier-protein] reductase (n-C14:1), EC 1.1.1.100
   H+ + NADPH + 3-oxo-cis-myristol-7-eoyl-[acyl-carrier protein] <=> NADP + (R)-3-hydroxy-cis-myristol-7-eoyl-[acyl-carrier protein]  (cytosol)
   Genes: NZ_CP042582_1_3499693_3498959

19. 3-hydroxyacyl-[acyl-carrier-protein] dehydratase (n-C14:1), EC 4.2.1.59, 4.2.1.58, 4.2.1.60, 4.2.1.61
   (R)-3-hydroxy-cis-myristol-7-eoyl-[acyl-carrier protein] => H2O + trans-3-cis-7-myristoleoyl-[acyl-carrier protein]  (cytosol)

20. 3-oxoacyl-[acyl-carrier-protein] reductase (n-C16:1), EC 1.1.1.100
   H+ + NADPH + 3-oxo-cis-palm-9-eoyl-[acyl-carrier protein] <=> NADP + (R)-3-hydroxy-cis-palm-9-eoyl-[acyl-carrier protein]  (cytosol)
   Genes: NZ_CP042582_1_3499693_3498959

21. 3-hydroxyacyl-[acyl-carrier-protein] dehydratase (n-C16:1), EC 4.2.1.59, 4.2.1.58, 4.2.1.60, 4.2.1.61
   (R)-3-hydroxy-cis-palm-9-eoyl-[acyl-carrier protein] => H2O + trans-3-cis-9-palmitoleoyl-[acyl-carrier protein]  (cytosol)

22. 3-oxoacyl-[acyl-carrier-protein] reductase (n-C18:0), EC 1.1.1.100
   H+ + NADPH + 3-Oxooctadecanoyl-[acyl-carrier protein] <=> NADP + R-3-Hydroxyoctadecanoyl-acyl-carrierprotein-  (cytosol)
   Genes: NZ_CP042582_1_3499693_3498959

23. 3-hydroxyacyl-[acyl-carrier-protein] dehydratase (n-C18:0), EC 4.2.1.59, 4.2.1.58, 4.2.1.60, 4.2.1.61
   R-3-Hydroxyoctadecanoyl-acyl-carrierprotein- => H2O + trans-octadec-2-enoyl-[acyl-carrier protein]  (cytosol)
   KEGG R07764; MetaNetX MNXR94883

24. 3-oxoacyl-[acyl-carrier-protein] reductase (n-C18:1), EC 1.1.1.100
   H+ + NADPH + 3-oxo-cis-vacc-11-enoyl-[acyl-carrier protein] <=> NADP + (R)-3-hydroxy-cis-vacc-11-enoyl-[acyl-carrier protein]  (cytosol)
   Genes: NZ_CP042582_1_3499693_3498959

25. 3-hydroxyacyl-[acyl-carrier-protein] dehydratase (n-C18:1), EC 4.2.1.59, 4.2.1.58, 4.2.1.60, 4.2.1.61
   (R)-3-hydroxy-cis-vacc-11-enoyl-[acyl-carrier protein] => H2O + trans-3-cis-11-vacceoyl-[acyl-carrier protein]  (cytosol)

Genes: NZ_CP042582_1_1697096_1695576, NZ_CP042582_1_1995473_1993839, NZ_CP042582_1_2421667_2423262, NZ_CP042582_1_289610_288066, NZ_CP042582_1_3287269_3285674, NZ_CP042582_1_4995552_4996958, NZ_CP042582_1_5306979_5308640, NZ_CP042582_1_5761636_5760167, NZ_CP042582_1_3499693_3498959

Subsystem: PWY-8427